EMBL GEMs Serinicoccus marinus DSM 15273: Murein Recycling
Organism: Serinicoccus marinus DSM 15273
11 reactions and 5 genes.
The model file names no subsystems; reactions are grouped by the subsystem or pathway that their identifiers have in BiGG, VMH, KEGG or MetaCyc, so a group may be only a fragment of its pathway.

1. Murein L,D-endopeptidase (murein3px3p) (periplasm) (MLDEP1pp)
   H2O + Two disacharide linked murein units, tripeptide crosslinked tripeptide (A2pm->A2pm) (middle of chain) -> Two linked disacharide tripeptide murein units (uncrosslinked, middle of chain)  (periplasm)
   Genes: WP_022924864.1 or WP_022925034.1

2. Murein lytic transglycosylase (murein3p3p) (periplasm) (MLTGY3pp)
   Two linked disacharide tripeptide murein units (uncrosslinked, middle of chain) -> 2 N-Acetyl-D-glucosamine(anhydrous)N-Acetylmuramyl-tripeptide  (periplasm)
   Genes: WP_084485134.1

3. N-Acetyl-D-glucosamine(anhydrous)N-Acetylmuramyl-tripeptide amidase (periplasm) (AGM3PApp)
   N-Acetyl-D-glucosamine(anhydrous)N-Acetylmuramyl-tripeptide + H2O -> L-alanine-D-glutamate-meso-2,6-diaminoheptanedioate + N-Acetyl-D-glucosamine(anhydrous)N-Acetylmuramic acid  (periplasm)
   Genes: WP_052327767.1

4. GlcNAc-anhMurNAc transport in via proton symport (periplasm) (AGMt2pp)
   N-Acetyl-D-glucosamine(anhydrous)N-Acetylmuramic acid [periplasm] + H+ [periplasm] -> N-Acetyl-D-glucosamine(anhydrous)N-Acetylmuramic acid [cytosol] + H+ [cytosol]

5. N-Acetyl-D-glucosamine(anhydrous)N-Acetylmuramyl beta -1,4-N-acetylglucosaminidase (AGMH)
   N-Acetyl-D-glucosamine(anhydrous)N-Acetylmuramic acid + H2O -> N-Acetyl-D-glucosamine + 1,6-anhydrous-N-Acetylmuramate  (cytosol)

6. N-acetylglucosamine kinase (ACGAMK), EC 2.7.1.59
   N-Acetyl-D-glucosamine + ATP -> N-Acetyl-D-glucosamine 6-phosphate + ADP + H+  (cytosol)

7. 1,6-anhydrous-N-Acetylmuramate kinase (ANHMK)
   1,6-anhydrous-N-Acetylmuramate + ATP + H2O -> N-acetylmuramate 6-phosphate + ADP + H+  (cytosol)
   Genes: WP_022924553.1

8. GlcNAc-anhMurNAc tripeptide transport in via proton symport (periplasm) (AGM3Pt2pp)
   N-Acetyl-D-glucosamine(anhydrous)N-Acetylmuramyl-tripeptide [periplasm] + H+ [periplasm] -> N-Acetyl-D-glucosamine(anhydrous)N-Acetylmuramyl-tripeptide [cytosol] + H+ [cytosol]

9. N-Acetyl-D-glucosamine(anhydrous)N-Acetylmuramyl-tripeptide beta -1,4-N-acetylglucosaminidase (AGM3PH)
   N-Acetyl-D-glucosamine(anhydrous)N-Acetylmuramyl-tripeptide + H2O -> N-Acetyl-D-glucosamine + 1,6-anhydrous-N-Acetylmuramyl-tripeptide  (cytosol)

10. Anhydrous-N-Acetylmuramyl-tripeptide amidase (AM3PA)
   1,6-anhydrous-N-Acetylmuramyl-tripeptide + H2O -> L-alanine-D-glutamate-meso-2,6-diaminoheptanedioate + 1,6-anhydrous-N-Acetylmuramate  (cytosol)
   Genes: WP_052327767.1

11. UDP-N-acetylmuramate:L-alanyl-gamma-D-glutamyl-meso-diaminopimelate ligase (UM3PL)
   L-alanine-D-glutamate-meso-2,6-diaminoheptanedioate + ATP + UDP-N-acetylmuramate -> ADP + H+ + Phosphate + UDP-N-acetylmuramoyl-L-alanyl-D-gamma-glutamyl-meso-2,6-diaminopimelate  (cytosol)